Pathway: Sulfur metabolism - Avibacterium volantium
KEGG pathway avt00920
Organism: Avibacterium volantium (Prokaryotes > Bacteria > other Gammaproteobacteria > Avibacterium)
Projected from a reference pathway through KEGG orthologs, so not all of it need apply to this organism.
Class: Metabolism > Energy metabolism

Sulfur is an essential element for life and the metabolism of organic sulfur compounds plays an important role in the global sulfur cycle. Sulfur occurs in various oxidation states ranging from +6 in sulfate to -2 in sulfide (H2S). Sulfate reduction can occur in both an energy consuming assimilatory pathway and an energy producing dissimilatory pathway. The assimilatory pathway, which is found in a wide range of organisms, produces reduced sulfur compounds for the biosynthesis of S-containing amino acids and does not lead to direct excretion of sulfide. In the dissimilatory pathway, which is restricted to obligatory anaerobic bacterial and archaeal lineages, sulfate (or sulfur) is the terminal electron acceptor of the respiratory chain producing large quantities of inorganic sulfide. Both pathways start from the activation of sulfate by reaction with ATP to form adenylyl sulfate (APS). In the assimilatory pathway APS is converted to 3'-phosphoadenylyl sulfate (PAPS) and then reduced to sulfite, and sulfite is further reduced to sulfide by the assimilatory sulfite reductase. In the dissimilatory pathway APS is directly reduced to sulfite, and sulfite is further reduced to sulfide by the dissimilatory sulfite reductase. The capacity for oxidation of sulfur is quite widespread among bacteria and archaea, comprising phototrophs and chemolithoautotrophs. The SOX (sulfur-oxidation) system is a well-known sulfur oxidation pathway and is found in both photosynthetic and non-photosynthetic sulfur-oxidizing bacteria. Green sulfur bacteria and purple sulfur bacteria carry out anoxygenic photosynthesis with reduced sulfur compounds such as sulfide and elemental sulfur, as well as thiosulfate (in some species with the SOX system), as the electron donor for photoautotrophic growth. In some chemolithoautotrophic sulfur oxidizers (such as Thiobacillus denitrificans), it has been suggested that dissimilatory sulfur reduction enzymes operate in the reverse direction, forming a sulfur oxidation pathway from sulfite to APS and then to sulfate.

Cysteine biosynthesis, serine => cysteine (module M00021, complete in this genome)
1) L-Serine => O-Acetyl-L-serine. L-Serine + Acetyl-CoA <=> O-Acetyl-L-serine + CoA (R00586, EC 2.3.1.30). Catalysed by serine O-acetyltransferase: cysE (NCTC3438_00560).
2) O-Acetyl-L-serine + Hydrogen sulfide => L-Cysteine. O-Acetyl-L-serine + Hydrogen sulfide <=> L-Cysteine + Acetate (R00897, EC 2.5.1.47). Catalysed by cysteine synthase: cysK (NCTC3438_02151).

Further reactions
3'-Phosphoadenylyl sulfate => Adenylyl sulfate. 3'-Phosphoadenylyl sulfate + H2O <=> Adenylyl sulfate + Orthophosphate (R00508, EC 3.1.3.7). Catalysed by 3'(2'), 5'-bisphosphate nucleotidase: cysQ (NCTC3438_00159).
O-Succinyl-L-homoserine + Hydrogen sulfide => Succinate + L-Homocysteine. O-Succinyl-L-homoserine + Hydrogen sulfide <=> L-Homocysteine + Succinate (R01288, EC 2.5.1.48). Catalysed by cystathionine gamma-synthase: metI_2 (NCTC3438_01090).
Thiosulfate => Sulfite. Thiosulfate + Cyanide ion <=> Sulfite + Thiocyanate (R01931, EC 2.8.1.1). Catalysed by thiosulfate sulfurtransferase: glpE (NCTC3438_02158).
L-Homoserine => O-Succinyl-L-homoserine. Succinyl-CoA + L-Homoserine <=> CoA + O-Succinyl-L-homoserine (R01777, EC 2.3.1.46). Catalysed by homoserine O-acetyltransferase/O-succinyltransferase: metX (NCTC3438_01553).

Modules complete in this genome
Cysteine biosynthesis, serine => cysteine (M00021)
